# Bacterial secretion system - Acinetobacter bouvetii
KEGG pathway abou03070
Organism: Acinetobacter bouvetii (Prokaryotes > Bacteria > other Gammaproteobacteria > Acinetobacter)
Projected from a reference pathway through KEGG orthologs, so not all of it need apply to this organism.
Class: Environmental Information Processing > Membrane transport

[Genes]
ACBO_02310: RND transporter [K12340]
xcpQ (ACBO_28700): type II secretion system protein GspD [K02453]
ACBO_28710: general secretion pathway protein [K02452]
xcpS (ACBO_28120): type II secretion system protein GspF [K02455]
ACBO_19390: general secretion pathway protein GspG [K02456]
ACBO_28110: hypothetical protein [K02456]
xcpV (ACBO_19380): type II secretion system protein GspI [K02458]
xcpW (ACBO_19370): type II secretion system protein GspJ [K02459]
xcpX (ACBO_19360): type II secretion system protein K [K02460]
ACBO_12520: type II secretion system protein L [K02461]
xcpR_1 (ACBO_10690): type II secretion system protein E [K02454; EC 7.4.2.8]
xcpR_2 (ACBO_25680): type II secretion system protein GspE [K02454; EC 7.4.2.8]
secD (ACBO_05510): protein translocase subunit SecD [K03072]
secF (ACBO_05500): protein-export membrane protein SecF [K03074]
secE (ACBO_28650): protein translocase subunit SecE [K03073]
secG (ACBO_02500): preprotein translocase subunit SecG [K03075]
secY (ACBO_04120): protein translocase subunit SecY [K03076]
yajC (ACBO_05520): preprotein translocase subunit YajC [K03210]
yidC (ACBO_30980): membrane protein insertase YidC [K03217]
secA (ACBO_06220): protein translocase subunit SecA [K03070; EC 7.4.2.8]
ftsY (ACBO_17720): signal recognition particle receptor FtsY [K03110]
secB (ACBO_26470): protein-export protein SecB [K03071]
ffh (ACBO_06750): signal recognition particle protein [K03106; EC 3.6.5.4]
tatA (ACBO_26830): sec-independent protein translocase protein TatA [K03116]
tatB (ACBO_26840): sec-independent protein translocase protein TatB [K03117]
tatC (ACBO_26850): sec-independent protein translocase protein TatC [K03118]
ACBO_15220: hypothetical protein [K11903]
ACBO_15270: hypothetical protein [K11891]
ACBO_15150: hypothetical protein [K11892]
clpV1 (ACBO_15180): ClpV1 family T6SS ATPase [K11907]
